MapMan bin: DNA damage response > base excision repair (BER) > formamidopyrimidine-DNA glycosylase (FPG1)
Species: Cucumis sativus
Database: MapMan bin assignment (MapMan store resource 536)
Identifier: 14.5.1
Parent bin: DNA damage response > base excision repair (BER)

Genes assigned to this bin (1):
- csav3_4g001910
